Adipocytokine signaling pathway - Gymnodraco acuticeps
KEGG pathway gacu04920
Organism: Gymnodraco acuticeps (Eukaryotes > Animals > Fishes > other Teleostei)
Derived from the reference map by orthology, which does not show that the pathway is active here.
Class: Organismal Systems > Endocrine system

Increased adipocyte volume and number are positively correlated with leptin production, and negatively correlated with production of adiponectin. Leptin is an important regulator of energy intake and metabolic rate primarily by acting at hypothalamic nuclei. Leptin exerts its anorectic effects by modulating the levels of neuropeptides such as NPY, AGRP, and alpha-MSH. This leptin action is through the JAK kinase, STAT3 phosphorylation, and nuclear transcriptional effect. Adiponectin lowers plasma glucose and FFAs. These effects are partly accounted for by adiponectin-induced AMPK activation, which in turn stimulates skeletal muscle fatty acid oxidation and glucose uptake. Furthermore, activation of AMPK by adiponectin suppresses endogenous glucose production, concomitantly with inhibition of PEPCK and G6Pase expression. The proinflammatory cytokine TNFalpha has been implicated as a link between obesity and insulin resistance. TNFalpha interferes with early steps of insulin signaling. Several data have shown that TNFalpha inhibits IRS1 tyrosine phosphorylation by promoting its serine phosphorylation. Among the serine/threonine kinases activated by TNFalpha, JNK, mTOR and IKK have been shown to be involved in this phosphorylation.

[Interactions and regulation (reference wiring, genes placed by orthology)]
- 117535957 [TNF] activates tnfrsf1a/si:ch211-112c15.8 and tnfrsf1b.
- tnfrsf1a/si:ch211-112c15.8 activates tradd.
- tradd activates traf2b/117534956 [TRAF2]/117561444 [TRAF2].
- traf2b/117534956 [TRAF2]/117561444 [TRAF2] indirectly activates mtor, mapk8a group (mapk8a, mapk8b, mapk10, mapk9) and ikbkb group (ikbkb, ikbkg, 117536794 [IKBKA], 117547053 [IKBKA]).
- mtor inhibits irs2b group (irs2b, irs4b, si:ch73-335l21.1, si:ch211-284e13.4, 117546737 [IRS2]).
- ikbkb group activates nfkbiab/nfkbiaa/nfkbie by phosphorylation.
- ikbkb group inhibits irs2b group by phosphorylation.
- mapk8a group inhibits irs2b group by phosphorylation.
- tnfrsf1b activates traf2b/117534956 [TRAF2]/117561444 [TRAF2].
- rela dissociates from nfkbiab/nfkbiaa/nfkbie.
- rela induces expression of socs3b/socs3a.
- socs3b/socs3a inhibits irs2b group, lepr and jak2b/jak2a.
- lepr activates jak2b/jak2a.
- lepr indirectly activates pparab/pparaa and stk11.
- jak2b/jak2a activates stat3 and ptpn11b/ptpn11a by phosphorylation.
- stat3 induces expression of socs3b/socs3a, pomca/117533782 [POMC] and cpt1b group (cpt1b, cpt1ab, 117544920 [CPT1A], 117553522 [CPT1A]).
- stat3 represses expression of ppargc1a, asip2b and npy/117554025 [NPY].
- cpt1b group is linked to acsl4a group (acsl4a, acsl3b, acsl1a, acsl6, acsl5, acsl2, acsbg1, acsbg2, 117550372 [ACSL], 117534513 [ACSL], 117552045 [ACSBG]) via Acyl-CoA.
- acsl4a group is linked to Fatty acid (relation type not given).
- pparab/pparaa induces expression of cpt1b group.
- pparab/pparaa is linked to Long-chain fatty acid (relation type not given).
- stk11 activates prkaa2 group (prkaa2, prkaa1, prkab1b, prkab2, prkab1a, prkag1, prkag3b, prkag3a, 117550655 [PRKAG], 117542386 [PRKAG], 117558399 [PRKAG]) by phosphorylation.
- prkaa2 group indirectly activates slc2a1c group (slc2a1c, 117552766 [SLC2A4], 117539522 [SLC2A1], 117559259 [SLC2A1]).
- prkaa2 group indirectly inhibits pck2/pck1 and g6pc3/g6pca.2/g6pca.1.
- prkaa2 group inhibits acacb by phosphorylation.
- acacb is linked to cpt1b group via Malonyl-CoA.
- prkcq activates ikbkb group and mapk8a group.
- prkcq is linked to Diacylglycerol (relation type not given).
- akt2 group (akt2, akt1, akt3a, 117544558 [AKT], 117560397 [AKT]) is linked to N-Acylsphingosine (relation type not given).
- cd36 is linked to Fatty acid (relation type not given).
- adipor1a/117542858 [ADIPOR] indirectly activates pparab/pparaa.
- adipor1a/117542858 [ADIPOR] binds appl1.
- Calcium cation activates 117534096 [CAMKK2].
- 117534096 [CAMKK2] activates prkaa2 group by phosphorylation.
- rxrbb group (rxrbb, rxraa, rxrba, rxrgb) is linked to 9-cis-Retinoic acid (relation type not given).

[Genes]
- 117535957: tumor necrosis factor superfamily, member 2 [K03156]
- tnfrsf1a (117548000): tumor necrosis factor receptor superfamily member 1A [K03158]
- si:ch211-112c15.8 (117541843): tumor necrosis factor receptor superfamily member 1A [K03158]
- tradd (117533310): tumor necrosis factor receptor type 1-associated DEATH domain protein [K03171]
- tnfrsf1b (117548229): tumor necrosis factor receptor superfamily member 1B [K05141]
- traf2b (117538173): TNF receptor-associated factor 2 [K03173; EC 2.3.2.27]
- 117534956: TNF receptor-associated factor 2-like isoform X1 [K03173; EC 2.3.2.27]
- 117561444: TNF receptor-associated factor 2-like [K03173; EC 2.3.2.27]
- mtor (117532816): serine/threonine-protein kinase mTOR [K07203; EC 2.7.11.1]
- mapk8a (117536791): mitogen-activated protein kinase 8 isoform X1 [K04440; EC 2.7.11.24]
- mapk8b (117532364): LOW QUALITY PROTEIN: mitogen-activated protein kinase 8 [K04440; EC 2.7.11.24]
- mapk10 (117551262): mitogen-activated protein kinase 10 isoform X1 [K04440; EC 2.7.11.24]
- mapk9 (117555963): mitogen-activated protein kinase 9 [K04440; EC 2.7.11.24]
- 117536794: inhibitor of nuclear factor kappa-B kinase subunit alpha-like isoform X1 [K04467; EC 2.7.11.10]
- 117547053: inhibitor of nuclear factor kappa-B kinase subunit alpha-like [K04467; EC 2.7.11.10]
- ikbkb (117560475): inhibitor of nuclear factor kappa-B kinase subunit beta [K07209; EC 2.7.11.10]
- ikbkg (117541485): NF-kappa-B essential modulator isoform X1 [K07210]
- nfkbiab (117539703): LOW QUALITY PROTEIN: nuclear factor of kappa light polypeptide gene enhancer in B-cells inhibitor, alpha b [K04734]
- nfkbiaa (117554163): nuclear factor of kappa light polypeptide gene enhancer in B-cells inhibitor, alpha a [K04734]
- nfkbie (117562341): NF-kappa-B inhibitor epsilon [K05872]
- rela (117542722): transcription factor p65 isoform X1 [K04735]
- socs3b (117544360): suppressor of cytokine signaling 3b [K04696]
- socs3a (117548316): suppressor of cytokine signaling 3a [K04696]
- si:ch73-335l21.1 (117552674): insulin receptor substrate 1-B isoform X1 [K16172]
- si:ch211-284e13.4 (117534032): insulin receptor substrate 1-B [K16172]
- irs2b (117556839): insulin receptor substrate 2 [K07187]
- 117546737: insulin receptor substrate 2-like isoform X1 [K07187]
- irs4b (117560169): insulin receptor substrate 2-B [K07187]
- 117544558: RAC serine/threonine-protein kinase [K04456; EC 2.7.11.1]
- akt2 (117551707): RAC-beta serine/threonine-protein kinase [K04456; EC 2.7.11.1]
- akt1 (117550034): LOW QUALITY PROTEIN: RAC-alpha serine/threonine-protein kinase [K04456; EC 2.7.11.1]
- 117560397: RAC serine/threonine-protein kinase [K04456; EC 2.7.11.1]
- akt3a (117560747): LOW QUALITY PROTEIN: RAC-gamma serine/threonine-protein kinase [K04456; EC 2.7.11.1]
- cd36 (117552446): platelet glycoprotein 4 isoform X1 [K06259]
- 117550372: long-chain-fatty-acid--CoA ligase 1-like isoform X1 [K01897; EC 6.2.1.3]
- acsl4a (117550706): long-chain-fatty-acid--CoA ligase 4 [K01897; EC 6.2.1.3]
- acsl3b (117532677): long-chain-fatty-acid--CoA ligase 3b [K01897; EC 6.2.1.3]
- acsl1a (117537751): long-chain-fatty-acid--CoA ligase 1a isoform X1 [K01897; EC 6.2.1.3]
- acsl6 (117540112): long-chain-fatty-acid--CoA ligase 6 isoform X1 [K01897; EC 6.2.1.3]
- acsl5 (117547377): long-chain-fatty-acid--CoA ligase 5 [K01897; EC 6.2.1.3]
- 117534513: long-chain-fatty-acid--CoA ligase 3-like [K01897; EC 6.2.1.3]
- acsl2 (117561109): long-chain-fatty-acid--CoA ligase 1 [K01897; EC 6.2.1.3]
- 117552045: long-chain-fatty-acid--CoA ligase ACSBG2-like [K15013; EC 6.2.1.3]
- acsbg1 (117538948): long-chain-fatty-acid--CoA ligase ACSBG1 [K15013; EC 6.2.1.3]
- acsbg2 (117542326): LOW QUALITY PROTEIN: long-chain-fatty-acid--CoA ligase ACSBG2 [K15013; EC 6.2.1.3]
- prkcq (117552516): LOW QUALITY PROTEIN: protein kinase C theta type [K18052; EC 2.7.11.13]
- lepr (117542612): LOW QUALITY PROTEIN: leptin receptor [K05062]
- jak2b (117552077): LOW QUALITY PROTEIN: tyrosine-protein kinase JAK2 [K04447; EC 2.7.10.2]
- jak2a (117535901): tyrosine-protein kinase JAK2a [K04447; EC 2.7.10.2]
- stat3 (117548409): signal transducer and activator of transcription 3 isoform X1 [K04692]
- 117533782: pro-opiomelanocortin-like [K05228]
- pomca (117559272): proopiomelanocortin a [K05228]
- asip2b (117545541): agouti-signaling protein 2b isoform X1 [K05231]
- 117554025: peptide YY-like [K05232]
- npy (117562887): pro-neuropeptide Y [K05232]
- ppargc1a (117555114): LOW QUALITY PROTEIN: peroxisome proliferator-activated receptor gamma coactivator 1-alpha [K07202]
- pck2 (117543621): phosphoenolpyruvate carboxykinase [GTP], mitochondrial [K01596; EC 4.1.1.32]
- pck1 (117556368): phosphoenolpyruvate carboxykinase, cytosolic [GTP] [K01596; EC 4.1.1.32]
- g6pc3 (117547372): glucose-6-phosphatase 3 [K01084; EC 3.1.3.9]
- g6pca.2 (117547375): glucose-6-phosphatase [K01084; EC 3.1.3.9]
- g6pca.1 (117547376): glucose-6-phosphatase a, catalytic subunit, tandem duplicate 1 [K01084; EC 3.1.3.9]
- ptpn11b (117532831): tyrosine-protein phosphatase non-receptor type 11b isoform X1 [K07293; EC 3.1.3.48]
- ptpn11a (117561487): LOW QUALITY PROTEIN: tyrosine-protein phosphatase non-receptor type 11 [K07293; EC 3.1.3.48]
- pparab (117547820): peroxisome proliferator-activated receptor alpha b isoform X1 [K07294]
- pparaa (117558280): peroxisome proliferator-activated receptor alpha a isoform X1 [K07294]
- rxrbb (117554098): retinoic acid receptor RXR-beta-B isoform X1 [K08524]
- rxraa (117554899): retinoic acid receptor RXR-alpha-A isoform X1 [K08524]
- rxrba (117535279): retinoic acid receptor RXR-beta-A isoform X1 [K08525]
- rxrgb (117550928): LOW QUALITY PROTEIN: retinoic acid receptor RXR-gamma-B [K08526]
- adipor1a (117534195): adiponectin receptor protein 1a [K07297]
- 117542858: LOW QUALITY PROTEIN: adiponectin receptor protein 2-like [K07297]
- appl1 (117542256): DCC-interacting protein 13-alpha [K08733]
- stk11 (117532607): serine/threonine-protein kinase STK11 isoform X1 [K07298; EC 2.7.11.1]
- 117534096: calcium/calmodulin-dependent protein kinase kinase 2 [K07359; EC 2.7.11.17]
- prkaa2 (117555089): 5'-AMP-activated protein kinase catalytic subunit alpha-2 [K07198; EC 2.7.11.31]
- prkaa1 (117561518): 5'-AMP-activated protein kinase catalytic subunit alpha-1 [K07198; EC 2.7.11.31]
- prkab1b (117543963): 5'-AMP-activated protein kinase subunit beta-1b [K07199]
- prkab2 (117532696): 5'-AMP-activated protein kinase subunit beta-2 [K07199]
- prkab1a (117554928): 5'-AMP-activated protein kinase subunit beta-1a [K07199]
- 117550655: 5'-AMP-activated protein kinase, regulatory gamma subunit [K07200]
- prkag1 (117551055): 5'-AMP-activated protein kinase subunit gamma-1 [K07200]
- prkag3b (117544566): 5'-AMP-activated protein kinase subunit gamma-3b [K07200]
- prkag3a (117546918): 5'-AMP-activated protein kinase subunit gamma-1 [K07200]
- 117542386: 5'-AMP-activated protein kinase, regulatory gamma subunit [K07200]
- 117558399: 5'-AMP-activated protein kinase, regulatory gamma subunit [K07200]
- acacb (117535765): acetyl-CoA carboxylase isoform X1 [K01946; EC 6.4.1.2, 6.3.4.14, 2.1.3.15]
- 117544920: carnitine O-palmitoyltransferase 1, liver isoform-like isoform X1 [K08765; EC 2.3.1.21]
- cpt1b (117545760): carnitine O-palmitoyltransferase 1, muscle isoform [K08765; EC 2.3.1.21]
- cpt1ab (117545887): carnitine O-palmitoyltransferase 1, liver isoform isoform X1 [K08765; EC 2.3.1.21]
- 117553522: LOW QUALITY PROTEIN: carnitine O-palmitoyltransferase 1, liver isoform-like [K08765; EC 2.3.1.21]
- slc2a1c (117557542): solute carrier family 2, facilitated glucose transporter member 1 [K07299]
- 117539522: solute carrier family 2, facilitated glucose transporter member 1-like [K07299]
- 117559259: solute carrier family 2, facilitated glucose transporter member 1-like [K07299]
- 117552766: solute carrier family 2, facilitated glucose transporter member 1-like isoform X1 [K07191]

[Compounds on the reference map, across all species]
Acyl-CoA; Calcium cation; Malonyl-CoA; Fatty acid; Diacylglycerol; N-Acylsphingosine; Long-chain fatty acid; 9-cis-Retinoic acid

[Related pathways]
- MAPK signaling pathway; Insulin signaling pathway
